Organism: Novipirellula aureliae. Proteins placed by automatic annotation (unreviewed entries).

Member: tRNA (guanine(46)-N(7))-methyltransferase (EC 2.1.1.33). Genes: trmB (Q31b_23700, A0A5C6E6Q8)
  guanosine(46) in tRNA + S-adenosyl-L-methionine = N(7)-methylguanosine(46) in tRNA + S-adenosyl-L-homocysteine [RHEA:42708]

Pathway: N(7)-methylguanine-tRNA biosynthesis (trna modification) in Novipirellula aureliae.
